Glycosylphosphatidylinositol-anchor biosynthesis in Podila verticillata NRRL 6337

Class: Glycolipid biosynthesis. Proteins placed by automatic annotation (unreviewed entries).

Other members. Genes: MVEG_12163 (A0A086TJ82), MVEG_11947 (A0A086TKS7)
